5-phospho-alpha-D-ribose 1-diphosphate biosynthesis in Candidatus Glomeribacter gigasporarum BEG34

Class: Metabolic intermediate biosynthesis. Proteins placed by automatic annotation (unreviewed entries).

Sub-pathway: 5-phospho-alpha-D-ribose 1-diphosphate from D-ribose 5-phosphate (route I)
Step 1 of 1: ribose-phosphate diphosphokinase (EC 2.7.6.1). Genes: prs (CAGGBEG34_20037, G2JAI3)
  D-ribose 5-phosphate + ATP = 5-phospho-alpha-D-ribose 1-diphosphate + AMP + H(+) [RHEA:15609]
